Heme O biosynthesis in Ancylobacter rudongensis

Class: Porphyrin-containing compound metabolism. Proteins placed by automatic annotation (unreviewed entries).

Sub-pathway: heme O from protoheme
Step 1 of 1: heme o synthase (EC 2.5.1.141). Genes: ctaB (SAMN05660859_2784, A0A1G4TAF2)
  heme b + (2E,6E)-farnesyl diphosphate + H2O = Fe(II)-heme o + diphosphate [RHEA:28070]
